A KEGG organism pathway
Organism: Octadecabacter arcticus (Prokaryotes > Bacteria > Alphaproteobacteria > Octadecabacter)
Genes are placed on KEGG's reference pathway by orthology. The organism may not use every step.

## Reactions
  D-Glucose 1-phosphate <=> D-Glucose 6-phosphate (R08639, EC 5.4.2.2). Catalysed by phosphoglucomutase: pgm (OA238_c34200).
  1D-myo-Inositol 3-phosphate => myo-Inositol. 1D-myo-Inositol 3-phosphate + H2O <=> myo-Inositol + Orthophosphate (R01187, EC 3.1.3.25). Catalysed by myo-inositol-1(or 4)-monophosphatase: suhB (OA238_c09640), OA238_c41420.
  myo-Inositol => 2,4,6/3,5-Pentahydroxycyclohexanone. myo-Inositol + NAD+ <=> 2,4,6/3,5-Pentahydroxycyclohexanone + NADH + H+ (R01183, EC 1.1.1.18). Catalysed by myo-inositol 2-dehydrogenase / D-chiro-inositol 1-dehydrogenase: OA238_c15560, OA238_c15600, idhA (OA238_c34920).
  D-Glucose => D-Glucose 6-phosphate. ATP + D-Glucose <=> ADP + D-Glucose 6-phosphate (R00299, EC 2.7.1.2). Catalysed by glucokinase: glk1 (OA238_c14750), glk2 (OA238_c40230).

## Compounds on the reference map, across all species
D-Glucose; D-Glucose 6-phosphate; D-Glucose 1-phosphate; myo-Inositol; Streptomycin; dTDP-4-dehydro-beta-L-rhamnose; 2,4,6/3,5-Pentahydroxycyclohexanone; dTDP-glucose; Streptidine 6-phosphate; Streptomycin 6-phosphate; 1-Amino-1-deoxy-scyllo-inositol; Dihydrostreptomycin 6-phosphate; 1-Amino-1-deoxy-scyllo-inositol 4-phosphate; 1-Guanidino-1-deoxy-scyllo-inositol 4-phosphate; 1D-1-Guanidino-3-amino-1,3-dideoxy-scyllo-inositol; dTDP-L-rhamnose; dTDP-L-dihydrostreptose; 1D-myo-Inositol 3-phosphate; 1-Guanidino-1-deoxy-scyllo-inositol; 1D-1-Guanidino-1-deoxy-3-dehydro-scyllo-inositol; O-(1->4)-alpha-L-Dihydrostreptosyl-streptidine 6-phosphate; NDP-N-methyl-L-glucosamine; N1-Amidinostreptamine 6-phosphate; dTDP-4-oxo-6-deoxy-D-glucose

Name of this pathway: Streptomycin biosynthesis - Octadecabacter arcticus
KEGG pathway oar00521
Class: Metabolism > Biosynthesis of other secondary metabolites

Streptomycin is an aminocyclitol-aminoglycoside antibiotic produced by Streptomyces griseus. Streptomycin consists of aminocyclitol (streptidine), 6-deoxyhexose (streptose), and N-methyl-L-glucosamine moieties, which are formed by independent biosynthetic pathways. All of the moieties are derived from D-glucose. The streptidine moiety is synthesized via myo-inositol, which is then oxidized at C-1 and transaminated to give scyllo-inosamine. After phosphorylation, the compound is transamidinated by arginine. The same procedure is repeated at the C-3 position. The streptose moiety is made from D-glucose via a dTDP-glucose pathway. The exact biosynthetic route for the N-methyl-L-glucosamine moiety is unknown, though the biosynthetic gene cluster have been proposed.

## Drugs
  Streptomycin (INN)
